Organism: Atlantibacter hermannii ATCC 33651, genome GCF_008064855.1 (Gammaproteobacteria); 12 of 21 orthologous groups of one pathway present.

- SUI1, Translation initiation factor 1 (eIF-1/SUI1) (COG0023): FV157_RS19290 (WP_002437353.1, 108 aa)
- TufA, Translation elongation factor EF-Tu, a GTPase (COG0050): FV157_RS06810 (WP_148051980.1, 394 aa), FV157_RS09925 (WP_125317950.1, 394 aa)
- Pth, Peptidyl-tRNA hydrolase (COG0193; EC 3.1.1.29): FV157_RS19820 (WP_002437204.1, 194 aa)
  an N-acyl-L-alpha-aminoacyl-tRNA + H2O = an N-acyl-L-amino acid + a tRNA + H(+)
- PrfA, Protein chain release factor RF1 (COG0216): FV157_RS19780 (WP_148052990.1, 360 aa)
- Efp, Translation elongation factor P (EF-P)/translation initiation factor 5A (eIF-5A) (COG0231): FV157_RS06065 (WP_002434059.1, 188 aa), FV157_RS14925 (WP_148052572.1, 190 aa)
- Tsf, Translation elongation factor EF-Ts (COG0264): FV157_RS12025 (WP_002436952.1, 283 aa)
- InfC, Translation initiation factor IF-3 (COG0290): FV157_RS17000 (WP_040459472.1, 180 aa)
- FusA, Translation elongation factor EF-G, a GTPase (COG0480): FV157_RS09920 (WP_002436305.1, 704 aa)
- InfB, Translation initiation factor IF-2, a GTPase (COG0532): FV157_RS05370 (WP_002434236.1, 904 aa)
- PrfB, Protein chain release factor PrfB (COG1186): FV157_RS04290 (WP_121497543.1, 365 aa), FV157_RS12155 (WP_148052341.1, 140 aa)
- SelB, Selenocysteine-specific translation elongation factor SelB (COG3276): FV157_RS08615 (WP_148052090.1, 615 aa)
- PrfC, Peptide chain release factor RF-3 (COG4108): FV157_RS11055 (WP_002437549.1, 529 aa)
Not found in this genome: InfA (COG0361), SUI2 (COG1093), GCD2 (COG1184), eRF1 (COG1503), GCD7 (COG1601), TIF6 (COG1976), EFB1 (COG2092), TEF1 (COG5256), GCD11 (COG5257)

Pathway or system: Translation factors.
